One subsystem of EMBL GEMs Solemya velesiana gill symbiont, a genome-scale metabolic model of Solemya velesiana gill symbiont: 25 reactions and 21 genes.
The model file names no subsystems; reactions are grouped by the subsystem or pathway that their identifiers have in BiGG, VMH, KEGG or MetaCyc, so a group may be only a fragment of its pathway.

1. Acetylornithine deacetylase, EC 3.5.1.16
   N2-Acetyl-L-ornithine + H2O → Acetate + Ornithine  (cytosol)
   Genes: WP_078483790.1

2. Ornithine carbamoyltransferase, EC 2.1.3.3
   Carbamoyl phosphate + Ornithine ⇌ L-Citrulline + H+ + Phosphate  (cytosol)
   Genes: WP_078483780.1

3. Argininosuccinate synthase, EC 6.3.4.5
   L-Aspartate + ATP + L-Citrulline → AMP + N(omega)-(L-Arginino)succinate + H+ + Diphosphate  (cytosol)
   Genes: WP_078483417.1

4. Argininosuccinate lyase, EC 4.3.2.1
   N(omega)-(L-Arginino)succinate ⇌ L-Arginine + Fumarate  (cytosol)
   Genes: WP_078484328.1

5. Ornithine transaminase, EC 2.6.1.13
   2-Oxoglutarate + Ornithine → L-Glutamate + L-Glutamate 5-semialdehyde  (cytosol)
   Genes: WP_078483794.1

6. L-glutamate 5-semialdehyde dehydratase (spontaneous)
   L-Glutamate 5-semialdehyde → 1-Pyrroline-5-carboxylate + H+ + H2O  (cytosol)
   Genes: none (spontaneous)

7. 1-pyrroline-5-carboxylate dehydrogenase, EC 1.5.1.12
   1-Pyrroline-5-carboxylate + 2 H2O + NAD+ → L-Glutamate + H+ + NADH  (cytosol)
   Genes: WP_078482566.1

8. N-acetylglutamate synthase, EC 2.3.1.1
   Acetyl-CoA + L-Glutamate → N-Acetyl-L-glutamate + CoA + H+  (cytosol)
   Genes: WP_078482461.1 or WP_078484922.1

9. Acetylglutamate kinase, EC 2.7.2.8
   N-Acetyl-L-glutamate + ATP → N-Acetyl-L-glutamyl 5-phosphate + ADP  (cytosol)
   Genes: WP_078483913.1

10. N-acetyl-g-glutamyl-phosphate reductase, EC 1.2.1.38
   N-Acetyl-L-glutamate 5-semialdehyde + NADP+ + Phosphate ⇌ N-Acetyl-L-glutamyl 5-phosphate + H+ + NADPH  (cytosol)
   Genes: WP_078483638.1

11. Acetylornithine transaminase, EC 2.6.1.11
   N2-Acetyl-L-ornithine + 2-Oxoglutarate ⇌ N-Acetyl-L-glutamate 5-semialdehyde + L-Glutamate  (cytosol)
   Genes: WP_078483794.1 or WP_078485031.1

12. Glutamate 5-kinase, EC 2.7.2.11
   ATP + L-Glutamate → ADP + L-Glutamate 5-phosphate  (cytosol)
   Genes: WP_078482855.1

13. Glutamate-5-semialdehyde dehydrogenase, EC 1.2.1.41
   L-Glutamate 5-phosphate + H+ + NADPH → L-Glutamate 5-semialdehyde + NADP+ + Phosphate  (cytosol)
   Genes: WP_078483196.1

14. 2-keto-4-methylthiobutyrate transamination, EC 2.6.1.5, 2.6.1.57
   L-Glutamate + 2-keto-4-methylthiobutyrate → 2-Oxoglutarate + L-Methionine  (cytosol)
   Genes: WP_078482319.1

15. 4-aminobutyrate transaminase, EC 2.6.1.19
   4-Aminobutanoate + 2-Oxoglutarate → L-Glutamate + Succinic semialdehyde  (cytosol)
   Genes: WP_078483794.1

16. Succinate-semialdehyde dehydrogenase (NAD), EC 1.2.1.24
   H2O + NAD+ + Succinic semialdehyde → 2 H+ + NADH + Succinate  (cytosol)
   Genes: WP_078485017.1

17. Succinate-semialdehyde dehydrogenase (NADP), EC 1.2.1.79
   H2O + NADP+ + Succinic semialdehyde → 2 H+ + NADPH + Succinate  (cytosol)
   Genes: WP_078485017.1

18. Pyrroline-5-carboxylate reductase, EC 1.5.1.2
   1-Pyrroline-5-carboxylate + 2 H+ + NADPH → NADP+ + L-Proline  (cytosol)
   Genes: WP_078482384.1

19. Proline dehydrogenase, EC 1.5.99.8
   FAD + L-Proline → 1-Pyrroline-5-carboxylate + FADH2 + H+  (cytosol)
   Genes: WP_078482566.1

20. Aminopeptidase (pro-gly)
   H2O + L-Prolinylglycine → Glycine + L-Proline  (cytosol)
   Genes: WP_078483454.1 or WP_078484634.1

21. Carbamoyl-phosphate synthase (glutamine-hydrolysing), EC 6.3.5.5
   2 ATP + L-Glutamine + H2O + Bicarbonate → 2 ADP + Carbamoyl phosphate + L-Glutamate + 2 H+ + Phosphate  (cytosol)
   Genes: WP_078482532.1 or WP_078482551.1 or (WP_078482532.1 and WP_078482551.1)

22. 5-methylthioribose kinase, EC 2.7.1.100
   5-Methylthio-D-ribose + ATP → ADP + H+ + 5-Methylthio-5-deoxy-D-ribose 1-phosphate  (cytosol)

23. 5-methylthioribose-1-phosphate isomerase, EC 5.3.1.23
   5-Methylthio-5-deoxy-D-ribose 1-phosphate ⇌ 5-Methylthio-5-deoxy-D-ribulose 1-phosphate  (cytosol)
   Genes: WP_078484022.1

24. 5-Methylthio-5-deoxy-D-ribulose 1-phosphate dehydratase, EC 4.2.1.109
   5-Methylthio-5-deoxy-D-ribulose 1-phosphate → H2O + 2,3-diketo-5-methylthio-1-phosphopentane  (cytosol)

25. 2,3-diketo-5-methylthio-1-phosphopentane degradation reaction
   3 H2O + 2 NAD+ + 2,3-diketo-5-methylthio-1-phosphopentane → Formate + 4 H+ + 2 NADH + Phosphate + 2-keto-4-methylthiobutyrate  (cytosol)

Subsystem: Arginine and proline metabolism